# Monobactam biosynthesis - Corynebacterium suranareeae
KEGG pathway csur00261
Organism: Corynebacterium suranareeae (Prokaryotes > Bacteria > Actinomycetota > Corynebacterium)
Projected from a reference pathway through KEGG orthologs, so not all of it need apply to this organism.
Class: Metabolism > Biosynthesis of other secondary metabolites

Reactions:
* L-Aspartate => 4-Phospho-L-aspartate. ATP + L-Aspartate <=> ADP + 4-Phospho-L-aspartate (R00480, EC 2.7.2.4). Catalysed by aspartate kinase: ask (N24_0369).
* Sulfate => Adenylyl sulfate. ATP + Sulfate <=> Diphosphate + Adenylyl sulfate (R00529, EC 2.7.7.4). Catalysed by sulfate adenylyltransferase subunit 1: N24_2903; sulfate adenylyltransferase subunit 2: N24_2904.
* Pyruvate + L-Aspartate 4-semialdehyde => (2S,4S)-4-Hydroxy-2,3,4,5-tetrahydrodipicolinate. L-Aspartate 4-semialdehyde + Pyruvate <=> (2S,4S)-4-Hydroxy-2,3,4,5-tetrahydrodipicolinate + H2O (R10147, EC 4.3.3.7). Catalysed by 4-hydroxy-tetrahydrodipicolinate synthase: dapA (N24_2042), nanA (N24_2731).
* (2S,4S)-4-Hydroxy-2,3,4,5-tetrahydrodipicolinate => 2,3,4,5-Tetrahydrodipicolinate. 2,3,4,5-Tetrahydrodipicolinate + NAD+ + H2O <=> (2S,4S)-4-Hydroxy-2,3,4,5-tetrahydrodipicolinate + NADH + H+ (R04198, EC 1.17.1.8). Catalysed by 4-hydroxy-tetrahydrodipicolinate reductase: dapB (N24_2044).
* (2S,4S)-4-Hydroxy-2,3,4,5-tetrahydrodipicolinate => 2,3,4,5-Tetrahydrodipicolinate. 2,3,4,5-Tetrahydrodipicolinate + NADP+ + H2O <=> (2S,4S)-4-Hydroxy-2,3,4,5-tetrahydrodipicolinate + NADPH + H+ (R04199, EC 1.17.1.8). Catalysed by 4-hydroxy-tetrahydrodipicolinate reductase: dapB.

Other genes on the map:
* asd (N24_0370): aspartate-semialdehyde dehydrogenase [K00133; EC 1.2.1.11]
